Glyoxylate cycle in Claviceps purpurea 20.1

Class: Carbohydrate metabolism. Proteins placed by automatic annotation (unreviewed entries).

Sub-pathway: (S)-malate from isocitrate
Step 2 of 2: malate synthase (EC 2.3.3.9). Genes: CPUR_00532 (M1W1U6)
  glyoxylate + acetyl-CoA + H2O = (S)-malate + CoA + H(+) [RHEA:18181]
